Tetracycline biosynthesis - Streptomyces noursei ZPM
KEGG pathway sall00253
Organism: Streptomyces noursei ZPM (Prokaryotes > Bacteria > Actinomycetota > Streptomyces)
Derived from the reference map by orthology, which does not show that the pathway is active here.
Class: Metabolism > Metabolism of terpenoids and polyketides

Tetracyclines are aromatic polyketide antibiotics produced by Streptomyces species via type II polyketide synthases (PKSs). Tetracyclines contain a linear tetracyclic skeleton, which is formed from a malonamate starter unit and malonyl-CoA extender units through a common polyketide pathway. This diagram shows biosynthesis of naturally occurring tetracyclines (tetracycline, oxytetracycline and chlortetracycline) via a common intermediate anhydrotetracycline.

Reactions
Pretetramid => 6-Methylpretetramide. S-Adenosyl-L-methionine + Pretetramid <=> S-Adenosyl-L-homocysteine + 6-Methylpretetramide (R09189, EC 2.1.1.-). Catalysed by C-methyltransferase: SAZ_08220.
Malonyl-CoA + Malonamoyl-[acyl-carrier protein] => 18-Carbamoyl-3,5,7,9,11,13,15,17-octaoxooctadecanoyl-[acp]. Malonamoyl-[acyl-carrier protein] + 8 Malonyl-CoA <=> 18-Carbamoyl-3,5,7,9,11,13,15,17-octaoxooctadecanoyl-[acp] + 8 CO2 + 8 CoA (R11516, EC 2.3.1.260). Catalysed by minimal PKS ketosynthase (KS/KS alpha): SAZ_34270; minimal PKS chain-length factor (CLF/KS beta): SAZ_34275; minimal PKS acyl carrier protein: SAZ_34280.
18-Carbamoyl-3,5,7,9,11,13,15,17-octaoxooctadecanoyl-[acp] => C-9 Reduced nonaketamide. 18-Carbamoyl-3,5,7,9,11,13,15,17-octaoxooctadecanoyl-[acp] + NADPH + H+ <=> C-9 Reduced nonaketamide + NADP+ (R06642, EC 1.1.1.-). Catalysed by ketoreductase: SAZ_34285.

Compounds on the reference map, across all species
Malonyl-CoA; Malonyl-[acyl-carrier protein]; Anhydrotetracycline; 5a,11a-Dehydrotetracycline; Tetracycline; Chlortetracycline; Oxytetracycline; 4-Keto-anhydrotetracycline; 4-Hydroxy-6-methylpretetramide; 6-Methylpretetramide; 4-Amino-anhydrotetracycline; 18-Carbamoyl-3,5,7,9,11,13,15,17-octaoxooctadecanoyl-[acp]; C-9 Reduced nonaketamide; Nonaketamide monocyclic intermediate; Nonaketamide tricyclic intermediate; Pretetramid; 5a,11a-Dehydrooxytetracycline; 11a-Hydroxytetracycline; Malonamoyl-[acyl-carrier protein]; 11a-Hydroxyoxytetracycline; 11a-Hydroxy-7-chlortetracycline

Modules complete in this genome
Type II polyketide backbone biosynthesis, acyl-CoA + malonyl-CoA => polyketide (M00778)

Related pathways
Biosynthesis of type II polyketide backbone
